Pathway: Inositol phosphate metabolism - Proteus penneri
KEGG pathway ppee00562
Organism: Proteus penneri (Prokaryotes > Bacteria > Enterobacteria > Proteus)
Genes are placed on KEGG's reference pathway by orthology. The organism may not use every step.
Only part of this genome's gene assignments is listed here.
Class: Metabolism > Carbohydrate metabolism

Reactions:
- 1D-myo-Inositol 3-phosphate => myo-Inositol. 1D-myo-Inositol 3-phosphate + H2O <=> myo-Inositol + Orthophosphate (R01187, EC 3.1.3.25). Catalysed by myo-inositol-1(or 4)-monophosphatase: suhB (I6G31_15115).
- Inositol 1-phosphate => myo-Inositol. Inositol 1-phosphate + H2O <=> myo-Inositol + Orthophosphate (R01185, EC 3.1.3.25). Catalysed by myo-inositol-1(or 4)-monophosphatase: suhB.
- Glycerone phosphate => D-Glyceraldehyde 3-phosphate. D-Glyceraldehyde 3-phosphate <=> Glycerone phosphate (R01015, EC 5.3.1.1). Catalysed by triosephosphate isomerase (TIM): tpiA (I6G31_09315).
- myo-Inositol 4-phosphate => myo-Inositol. myo-Inositol 4-phosphate + H2O <=> myo-Inositol + Orthophosphate (R01186, EC 3.1.3.25). Catalysed by myo-inositol-1(or 4)-monophosphatase: suhB.
